UMP biosynthesis via salvage pathway in Aureobasidium pullulans EXF-150

Class: Pyrimidine metabolism. Proteins placed by automatic annotation (unreviewed entries).

Sub-pathway: UMP from uridine
Step 1 of 1: uridine/cytidine kinase (EC 2.7.1.48). Genes: M438DRAFT_404895 (A0A074XIV4)
  cytidine + ATP = CMP + ADP + H(+) [RHEA:24674]
  uridine + ATP = UMP + ADP + H(+) [RHEA:16825]
